MapMan bin: Protein biosynthesis > organelle machinery > translation termination > peptide chain release factor (PrfA)
Species: Avicennia marina
Database: MapMan bin assignment (PLAZA 5.0)
Identifier: 17.7.5.1
Parent bin: Protein biosynthesis > organelle machinery > translation termination

Genes assigned to this bin (2):
- MSTRG.15094
- MSTRG.21606
